D-ribose degradation in Mycolicibacterium hodleri

Class: Carbohydrate metabolism. Proteins placed by automatic annotation (unreviewed entries).

Sub-pathway: D-ribose 5-phosphate from beta-D-ribopyranose
Step 2 of 2: ribokinase (EC 2.7.1.15). Genes: rbsK (EAH80_05235, A0A502EHM5), rbsK (D8S82_16345, A0A544VZW4)
  D-ribose + ATP = D-ribose 5-phosphate + ADP + H(+) [RHEA:13697]
